MapMan bin: Lipid metabolism > glycerolipid biosynthesis > phosphatidylethanolamine
Species: Ceratophyllum demersum
Database: MapMan bin assignment (PLAZA 5.0)
Identifier: 5.2.4
Parent bin: Lipid metabolism > glycerolipid biosynthesis
Child terms with annotated genes: Lipid metabolism > glycerolipid biosynthesis > phosphatidylethanolamine > CDP-ethanolamine pathway (8); Lipid metabolism > glycerolipid biosynthesis > phosphatidylethanolamine > extramitochondrial phosphatidylserine decarboxylation pathway (1); Lipid metabolism > glycerolipid biosynthesis > phosphatidylethanolamine > mitochondrial phosphatidylserine decarboxylation pathway (9); Lipid metabolism > glycerolipid biosynthesis > phosphatidylethanolamine > lyso-phosphatidylethanolamine acyltransferase (LPEAT) (4)

Lipid metabolism > glycerolipid biosynthesis > phosphatidylethanolamine > CDP-ethanolamine pathway (8):
CDE01G0472 CDE04G1173 CDE06G0108 CDE06G0991 CDE07G0693 CDE07G0973 CDE08G0925 CDE12G0871

Lipid metabolism > glycerolipid biosynthesis > phosphatidylethanolamine > extramitochondrial phosphatidylserine decarboxylation pathway (1):
CDE08G1148

Lipid metabolism > glycerolipid biosynthesis > phosphatidylethanolamine > mitochondrial phosphatidylserine decarboxylation pathway (9):
- CDE06G0766
- CDE04G0927
- CDE08G1034
- CDE04G1583
- CDE02G1838
- CDE06G2239
- CDE07G0611
- CDE04G0678
- CDE07G1700

Lipid metabolism > glycerolipid biosynthesis > phosphatidylethanolamine > lyso-phosphatidylethanolamine acyltransferase (LPEAT) (4):
- CDE06G1085
- CDE04G1942
- CDE06G1953
- CDE07G1101
